Organism: Keratinibaculum paraultunense. Proteins placed by automatic annotation (unreviewed entries).

Sub-pathway: IMP from 5-formamido-1-(5-phospho-D-ribosyl)imidazole-4-carboxamide
Step 1 of 1: IMP cyclohydrolase (EC 3.5.4.10); phosphoribosylaminoimidazolecarboxamide formyltransferase (EC 2.1.2.3). Genes: purH (EDD65_10118, A0A4V2UUL7)
  IMP + H2O = 5-formamido-1-(5-phospho-D-ribosyl)imidazole-4-carboxamide [RHEA:18445]
  (6R)-10-formyltetrahydrofolate + 5-amino-1-(5-phospho-beta-D-ribosyl)imidazole-4-carboxamide = 5-formamido-1-(5-phospho-D-ribosyl)imidazole-4-carboxamide + (6S)-5,6,7,8-tetrahydrofolate [RHEA:22192]

Sub-pathway: N(1)-(5-phospho-D-ribosyl)glycinamide from 5-phospho-alpha-D-ribose 1-diphosphate
Step 1 of 2: amidophosphoribosyltransferase (EC 2.4.2.14). Genes: purF (EDD65_10121, A0A4R3L1F4)
  5-phospho-beta-D-ribosylamine + L-glutamate + diphosphate = 5-phospho-alpha-D-ribose 1-diphosphate + L-glutamine + H2O [RHEA:14905]
Step 2 of 2: phosphoribosylamine--glycine ligase (EC 6.3.4.13). Genes: purD (EDD65_10117, A0A4R3L491)
  5-phospho-beta-D-ribosylamine + glycine + ATP = N(1)-(5-phospho-beta-D-ribosyl)glycinamide + ADP + phosphate + H(+) [RHEA:17453]

Sub-pathway: N(2)-formyl-N(1)-(5-phospho-D-ribosyl)glycinamide from N(1)-(5-phospho-D-ribosyl)glycinamide (10-formyl THF route)
Step 1 of 1: phosphoribosylglycinamide formyltransferase 1 (EC 2.1.2.2). Genes: purN (EDD65_10119, A0A4R3L0K0)
  N(1)-(5-phospho-beta-D-ribosyl)glycinamide + (6R)-10-formyltetrahydrofolate = N(2)-formyl-N(1)-(5-phospho-beta-D-ribosyl)glycinamide + (6S)-5,6,7,8-tetrahydrofolate + H(+) [RHEA:15053]

Sub-pathway: 5-amino-1-(5-phospho-D-ribosyl)imidazole from N(2)-formyl-N(1)-(5-phospho-D-ribosyl)glycinamide
Step 2 of 2: phosphoribosylformylglycinamidine cyclo-ligase (EC 6.3.3.1). Genes: purM (EDD65_10120, A0A4R3KZE5)
  2-formamido-N(1)-(5-O-phospho-beta-D-ribosyl)acetamidine + ATP = 5-amino-1-(5-phospho-beta-D-ribosyl)imidazole + ADP + phosphate + H(+) [RHEA:23032]

Sub-pathway: 5-amino-1-(5-phospho-D-ribosyl)imidazole-4-carboxylate from 5-amino-1-(5-phospho-D-ribosyl)imidazole (N5-CAIR route)
Step 2 of 2: 5-(carboxyamino)imidazole ribonucleotide mutase (EC 5.4.99.18). Genes: purE (EDD65_10122, A0A4R3KYY9)
  5-carboxyamino-1-(5-phospho-D-ribosyl)imidazole + H(+) = 5-amino-1-(5-phospho-D-ribosyl)imidazole-4-carboxylate [RHEA:13193]

Sub-pathway: 5-amino-1-(5-phospho-D-ribosyl)imidazole-4-carboxamide from 5-amino-1-(5-phospho-D-ribosyl)imidazole-4-carboxylate
Step 1 of 2: phosphoribosylaminoimidazolesuccinocarboxamide synthase (EC 6.3.2.6). Genes: purC (EDD65_1068, A0A4R3KVS0)
  5-amino-1-(5-phospho-D-ribosyl)imidazole-4-carboxylate + L-aspartate + ATP = (2S)-2-[5-amino-1-(5-phospho-beta-D-ribosyl)imidazole-4-carboxamido]succinate + ADP + phosphate + 2 H(+) [RHEA:22628]

Pathway: IMP biosynthesis via de novo pathway (purine metabolism) in Keratinibaculum paraultunense.
